Phosphatidylinositol phosphate biosynthesis in Rhodococcus wratislaviensis NBRC 100605

Class: Phospholipid metabolism. Proteins placed by automatic annotation (unreviewed entries).

Member. Genes: RW1_071_00260 (X0QCA2)
  a CDP-1,2-diacyl-sn-glycerol + 1D-myo-inositol 3-phosphate = a 1,2-diacyl-sn-glycero-3-phospho-(1D-myo-inositol-3-phosphate) + CMP + H(+) [RHEA:60504]
  1,2-di-(9Z-octadecenoyl)-sn-glycero-3-cytidine-5'-diphosphate + 1D-myo-inositol 3-phosphate = 1,2-di-(9Z-octadecenoyl)-sn-glycero-3-phospho-(1D-myo-inositol-3-phosphate) + CMP + H(+) [RHEA:61216]
